A KEGG organism pathway
Organism: Rummeliibacillus stabekisii (Prokaryotes > Bacteria > Bacilli > Rummeliibacillus)
The steps and any description are KEGG's general ones. This genome's genes are matched to them by orthology.
Only part of this genome's gene assignments is listed here.

## Genes
- ligA (ATY39_11940): DNA ligase (NAD(+)) LigA [K01972; EC 6.5.1.2]
- ATY39_15020: replicative DNA helicase [K02314; EC 5.6.2.3]
- ATY39_04475: DNA primase [K02316; EC 2.7.7.101]
- ATY39_09030: DNA polymerase I [K02335; EC 2.7.7.7]
- ATY39_09105: DNA polymerase III subunit alpha [K02337; EC 2.7.7.7]
- ATY39_15130: DNA polymerase III subunit beta [K02338; EC 2.7.7.7]
- ATY39_04160: DNA polymerase III subunit delta [K02340; EC 2.7.7.7]
- ATY39_15285: DNA polymerase III subunit delta' [K02341; EC 2.7.7.7]
- ATY39_15230: DNA polymerase III subunit gamma/tau [K02343; EC 2.7.7.7]
- ATY39_15045: single-stranded DNA-binding protein [K03111]
- ATY39_16955: hypothetical protein [K03111]
- ATY39_06405: hypothetical protein [K03469; EC 3.1.26.4]
- rnhA (ATY39_08085): ribonuclease H [K03469; EC 3.1.26.4]
- ATY39_02535: ribonuclease HII [K03470; EC 3.1.26.4]
- ATY39_08855: ribonuclease HIII [K03471; EC 3.1.26.4]
- polC (ATY39_03165): PolC-type DNA polymerase III [K03763; EC 2.7.7.7]

This pathway is DNA replication - Rummeliibacillus stabekisii.
KEGG pathway rst03030
Class: Genetic Information Processing > Replication and repair
